Pathway: Lipopolysaccharide biosynthesis - Peptoclostridium acidaminophilum
KEGG pathway eac00540
Organism: Peptoclostridium acidaminophilum (Prokaryotes > Bacteria > Clostridia > Peptoclostridium)
The steps and any description are KEGG's general ones. This genome's genes are matched to them by orthology.
Class: Metabolism > Glycan biosynthesis and metabolism

Reactions:
- D-glycero-beta-D-manno-Heptose 1,7-bisphosphate => D-glycero-beta-D-manno-Heptose 1-phosphate. D-glycero-beta-D-manno-Heptose 1,7-bisphosphate + H2O <=> D-glycero-beta-D-manno-Heptose 1-phosphate + Orthophosphate (R05647, EC 3.1.3.82). Catalysed by D-glycero-D-manno-heptose 1,7-bisphosphate phosphatase: EAL2_808p07620.
- D-glycero-alpha-D-manno-Heptose 1,7-bisphosphate => D-glycero-alpha-D-manno-Heptose 1-phosphate. D-glycero-alpha-D-manno-Heptose 1,7-bisphosphate + H2O <=> D-glycero-alpha-D-manno-Heptose 1-phosphate + Orthophosphate (R09771, EC 3.1.3.83). Catalysed by D-glycero-D-manno-heptose 1,7-bisphosphate phosphatase: EAL2_808p07620.
